Regulon: Bostr.2570s0305 targets
Species: Boechera stricta
Database: PlantRegMap
Method: promoter motif matches that lie in conserved elements or pass the FunTFBS conservation filter

Targets with a functional binding site (FunTFBS) (24):
Bostr.0556s0587, Bostr.0568s0112, Bostr.0697s0157, Bostr.10273s0430, Bostr.13158s0036, Bostr.15774s0332, Bostr.18351s0226, Bostr.18351s0405, Bostr.19424s0505, Bostr.22252s0236, Bostr.25219s0129, Bostr.25375s0022, Bostr.26833s0709, Bostr.26959s0173, Bostr.2983s0022, Bostr.2983s0036, Bostr.4825s0007, Bostr.7128s0657, Bostr.7305s0041, Bostr.7867s0433, Bostr.7867s0972, Bostr.7867s1470, Bostr.7903s0005, Bostr.7903s0009

Targets with a motif in a conserved element (181):
Bostr.9928s0004, Bostr.7867s0319, Bostr.22252s0277, Bostr.25219s0079, Bostr.0556s0738, Bostr.5022s0037, Bostr.13671s0251, Bostr.5763s0057, Bostr.0568s0014, Bostr.3288s0071, Bostr.8819s0053, Bostr.20903s0006, Bostr.25993s0515, Bostr.0556s0018, Bostr.26833s0955, Bostr.26833s0530, Bostr.2570s0271, Bostr.27895s0026, Bostr.29827s0123, Bostr.25219s0207, Bostr.7867s1620, Bostr.15697s0382, Bostr.25542s0228, Bostr.26527s0319, Bostr.25219s0159,
Bostr.0556s0715, Bostr.3148s0109, Bostr.18351s0138, Bostr.25542s0020, Bostr.7867s0213, Bostr.0597s0135, Bostr.3640s0064, Bostr.30275s0158, Bostr.2618s0002, Bostr.28625s0299, Bostr.7867s0657, Bostr.1460s0087, Bostr.19424s0599, Bostr.19427s0023, Bostr.1460s0208, Bostr.10040s0255, Bostr.1460s0029, Bostr.18473s0003, Bostr.12659s0320, Bostr.18351s0382, Bostr.19424s0387, Bostr.7867s1146, Bostr.23794s0084, Bostr.7867s1155, Bostr.2902s0170,
Bostr.20129s0127, Bostr.7867s0439, Bostr.26833s0254, Bostr.12659s0098, Bostr.13158s0042, Bostr.18473s0296, Bostr.23794s0060, Bostr.7867s0965, Bostr.29938s0001, Bostr.10273s0487, Bostr.3288s0067, Bostr.1460s0028, Bostr.18473s0353, Bostr.1460s0176, Bostr.27991s0158, Bostr.25463s0031, Bostr.26675s0237, Bostr.12302s0006, Bostr.26326s0138, Bostr.25219s0384, Bostr.26833s0293, Bostr.5325s0095, Bostr.6864s0014, Bostr.29223s0005, Bostr.15654s0002,
Bostr.28625s0229, Bostr.26833s0041, Bostr.27895s0055, Bostr.0124s0069, Bostr.7867s0310, Bostr.7903s0078, Bostr.30275s0282, Bostr.26675s0029, Bostr.0568s0522, Bostr.7128s0190, Bostr.3288s0168, Bostr.7867s1041, Bostr.11568s0008, Bostr.7867s1579, Bostr.18351s0018, Bostr.6251s0107, Bostr.0568s0276, Bostr.20903s0039, Bostr.29827s0024, Bostr.18473s0173, Bostr.22252s0021, Bostr.0568s0389, Bostr.6864s0071, Bostr.3640s0095, Bostr.20055s0041,
Bostr.23794s0089, Bostr.19424s0685, Bostr.15774s0249, Bostr.30275s0159, Bostr.11793s0111, Bostr.15697s0160, Bostr.19424s0570, Bostr.27991s0130, Bostr.7867s0099, Bostr.0556s0631, Bostr.0568s0216, Bostr.2570s0201, Bostr.19046s0106, Bostr.7867s0598, Bostr.13083s0054, Bostr.7128s0012, Bostr.3148s0144, Bostr.10273s0416, Bostr.19427s0016, Bostr.25463s0304, Bostr.5325s0045, Bostr.13129s0164, Bostr.25849s0009, Bostr.10064s0055, Bostr.15697s0260,
Bostr.15774s0105, Bostr.30275s0413, Bostr.30275s0244, Bostr.7867s0589, Bostr.18473s0088, Bostr.25993s0450, Bostr.23794s0197, Bostr.0568s0015, Bostr.18351s0153, Bostr.28625s0037, Bostr.0556s0632, Bostr.3359s0078, Bostr.12659s0112, Bostr.0568s0569, Bostr.10064s0028, Bostr.29827s0271, Bostr.13553s0006, Bostr.7867s0563, Bostr.30275s0241, Bostr.25570s0010, Bostr.0568s0494, Bostr.0568s0356, Bostr.29827s0023, Bostr.25494s0036, Bostr.7128s0135,
Bostr.14419s0028, Bostr.3288s0169, Bostr.20129s0491, Bostr.23997s0013, Bostr.0568s0568, Bostr.18351s0215, Bostr.10199s0141, Bostr.2902s0169, Bostr.7867s0831, Bostr.7867s1283, Bostr.26527s0288, Bostr.19424s0884, Bostr.2570s0219, Bostr.20505s0127, Bostr.3640s0120, Bostr.7867s0974, Bostr.20505s0129, Bostr.20129s0126, Bostr.26527s0320, Bostr.8169s0029, Bostr.0556s0786, Bostr.0556s0574, Bostr.0568s0388, Bostr.1460s0106, Bostr.25219s0160,
Bostr.7867s0656, Bostr.2570s0249, Bostr.11793s0001, Bostr.25219s0130, Bostr.25219s0543, Bostr.7867s0830
